EMBL GEMs Pleomorphomonas oryzae DSM 16300: Reactions with no subsystem
Organism: Pleomorphomonas oryzae DSM 16300
19 reactions and 15 genes.

1. L-alanine dehydrogenase, EC 1.4.1.1
   H+ + NADH + Ammonium + Pyruvate → L-Alanine + H2O + NAD+  (cytosol)
   Genes: WP_026789491.1

2. Biomass reaction
   0.000215957 10-Formyltetrahydrofolate + 0.497466 L-Alanine + 0.000215957 S-Adenosyl-L-methionine + 0.286451 L-Arginine + 0.233442 L-Asparagine + 0.233442 L-Aspartate + 52.4155 ATP + 0.00504062 Calcium + 0.00504062 Chloride + 0.000557809 CoA + 9.68419e-05 Co2+ + 0.129292 CTP + 0.000686609 Cu2+ + 0.0886878 L-Cysteine + 0.0253397 DATP + 0.0261638 DCTP + 0.0261638 DGTP + 0.0253397 DTTP + 0.000215957 FAD + 0.00650293 Fe2+ + 0.00756142 Fe3+ + 0.254849 L-Glutamine + 0.254849 L-Glutamate + 0.59329 Glycine + 0.208303 GTP + 47.0666 H2O + 0.0917461 L-Histidine + 0.281354 L-Isoleucine + 0.189029 Potassium + 0.436303 L-Leucine + 0.332324 L-Lysine + 0.148832 L-Methionine + 0.00840103 Magnesium + 0.000215957 5,10-Methylenetetrahydrofolate + 0.000669178 Mn2+ + 9.68419e-05 Menaquinol 8 + 0.00177318 NAD+ + 0.000432883 NADP+ + 0.179414 L-Phenylalanine + 0.214074 L-Proline + 0.000215957 Pyridoxal 5'-phosphate + 0.000215957 Riboflavin + 0.208977 L-Serine + 0.004201 Sulfate + 0.000215957 5,6,7,8-Tetrahydrofolate + 0.000215957 Thiamine diphosphate + 0.245675 L-Threonine + 0.0550478 L-Tryptophan + 0.133541 L-Tyrosine + 0.0968419 Undecaprenyl-diphospho-N-acetylmuramoyl-(N-acetylglucosamine)-L-ala-D-glu-meso-2,6-diaminopimeloyl-D-ala-D-ala + 0.139553 UTP + 0.409798 L-Valine + 0.000330231 Zinc → 52.2462 ADP + 52.2462 H+ + 52.242 Phosphate + 0.749462 Diphosphate  (cytosol)

3. Alcohol dehydrogenase (butanol) NADP depnedent, EC 1.1.1, 1.1.1.-, 1.1.1.1
   NADP+ + Butanol → Butanal + H+ + NADPH  (cytosol)
   Genes: WP_084633292.1

4. Arsenate reductase (thioredoxin), EC 1.20.4.4
   Arsenate + Reduced thioredoxin → Arsenite + H2O + Oxidized thioredoxin  (cytosol)
   Genes: WP_026793219.1

5. Cystathionine b synthase
   L-Homocysteine + L-Serine → H2O + L Cystathionine  (cytosol)

6. Cystathionine g lyase
   H2O + L Cystathionine → 2-Oxobutanoate + L-Cysteine + Ammonium  (cytosol)
   Genes: WP_026790512.1

7. SCYSSL
   2 Reduced glutathione + S-Sulfo-L-cysteine ⇌ L-Cysteine + Oxidized glutathione + H+ + Sulfite  (cytosol)

8. NAD(P)H-flavin oxidoreductase, EC 1.5.1.39
   Reduced FMN + NADP+ → FMN + H+ + NADPH  (cytosol)
   Genes: WP_036839258.1

9. Glutaredoxin reductase, EC 1.8.4.2
   Glutaredoxin (oxidized) + 2 Reduced glutathione → Glutaredoxin (reduced) + Oxidized glutathione  (cytosol)
   Genes: WP_026790550.1 or WP_026792433.1

10. Carboxylic acid dissociation
   H+ + Bicarbonate ⇌ Carbonic acid  (cytosol)

11. 3 hydroxyacyl CoA dehydrogenase  acetoacetyl CoA
   Acetoacetyl-CoA + H+ + NADH ⇌ NAD+ + S 3 Hydroxybutyryl CoA  (cytosol)
   Genes: WP_026790756.1

12. 3 hydroxyacyl CoA dehydratase  3 hydroxybutanoyl CoA
   S 3 Hydroxybutyryl CoA ⇌ Crotonoyl-CoA + H2O  (cytosol)

13. 2-hydroxyhepta-2,4-diene-1,7-dioate isomerase
   2-Hydroxyhepta-2-4-dienedioate ⇌ 2-Oxohept-3-ene-1,7-dioate  (cytosol)

14. Methylmalonate semialdehyde dehydrogenase
   CoA + NAD+ + 2R 2 Methyl 3 oxopropanoate → CO2 + NADH + Propanoyl-CoA  (cytosol)
   Genes: WP_026789629.1

15. NADH oxidase, EC 1.6.3.3
   H+ + NADH + O2 → Hydrogen peroxide + NAD+  (cytosol)
   Genes: WP_036840383.1 and WP_051229008.1

16. Phosphoglycerate kinase
   3-Phospho-D-glyceroyl phosphate + ADP ⇌ 3-Phospho-D-glycerate + ATP  (cytosol)
   Genes: WP_026792693.1

17. Pyruvate synthase
   CoA + Pyruvate + Ferredoxin (oxidized form 4:2) ⇌ Acetyl-CoA + CO2 + H+ + Ferredoxin (reduced form 4:2)  (cytosol)
   Genes: WP_036840581.1

18. Succinyldiaminopimelate transaminase, EC 2.6.1.17
   L-Glutamate + N-Succinyl-2-L-amino-6-oxoheptanedioate → 2-Oxoglutarate + N-Succinyl-LL-2,6-diaminoheptanedioate  (cytosol)
   Genes: WP_026791567.1

19. Xylose isomerase, EC 5.3.1.5
   D-Fructose → D-Glucose  (cytosol)
   Genes: WP_026789428.1

Genes: WP_026789491.1, WP_084633292.1, WP_026793219.1, WP_026790512.1, WP_036839258.1, WP_026790550.1, WP_026792433.1, WP_026790756.1, WP_026789629.1, WP_036840383.1, WP_051229008.1, WP_026792693.1, WP_036840581.1, WP_026791567.1, WP_026789428.1